LPS O-antigen biosynthesis in Buttiauxella agrestis ATCC 33320

Class: Bacterial outer membrane biogenesis. Proteins placed by automatic annotation (unreviewed entries).

Member: dTDP-4-dehydrorhamnose reductase (EC 1.1.1.133). Genes: rfbD (GBAG_2609, A0A085GB68)
  dTDP-beta-L-rhamnose + NADP(+) = dTDP-4-dehydro-beta-L-rhamnose + NADPH + H(+) [RHEA:21796]
Member: UDP-N-acetylglucosamine--undecaprenyl-phosphate N-acetylglucosaminephosphotransferase (EC 2.7.8.33). Genes: wecA (GBAG_3974, A0A085FZW4), wecA (GBAG_0061, A0A085GML7)
  di-trans,octa-cis-undecaprenyl phosphate + UDP-N-acetyl-alpha-D-glucosamine = N-acetyl-alpha-D-glucosaminyl-di-trans,octa-cis-undecaprenyl diphosphate + UMP [RHEA:28090]
